Organism: Zoysia japonica ssp. nagirizaki
Source: MapMan bin assignment (PLAZA 5.0)

Genes assigned to this bin (1):
- Zjn_sc00002.1.g10600.1.sm.mkhc

MapMan bin: Vesicle trafficking > endocytic trafficking > Retromer-mediated protein recycling > BLOC-1 regulatory complex > component BLOS1
Identifier: 22.4.2.4.1
Parent bin: Vesicle trafficking > endocytic trafficking > Retromer-mediated protein recycling > BLOC-1 regulatory complex
